L-isoleucine biosynthesis in Aerophototrophica crusticola

Class: Amino-acid biosynthesis. Proteins placed by automatic annotation (unreviewed entries).

Sub-pathway: 2-oxobutanoate from pyruvate
Step 1 of 3: (R)-citramalate synthase (EC 2.3.3.21). Genes: HHL28_08625 (A0A858R6V8)
  pyruvate + acetyl-CoA + H2O = (3R)-citramalate + CoA + H(+) [RHEA:19045]

Sub-pathway: L-isoleucine from 2-oxobutanoate
Step 1 of 4: acetolactate synthase (EC 2.2.1.6). Genes: HHL28_10870 (A0A858R810), ilvN (HHL28_10865, A0A858R951)
  2 pyruvate + H(+) = (2S)-2-acetolactate + CO2 [RHEA:25249]
Step 2 of 4: ketol-acid reductoisomerase (NADP(+)) (EC 1.1.1.86); ketol-acid reductoisomerase [NAD(P)(+)] (EC 1.1.1.383). Genes: ilvC (HHL28_10845, A0A858R8J6)
  (2R)-2,3-dihydroxy-3-methylbutanoate + NADP(+) = (2S)-2-acetolactate + NADPH + H(+) [RHEA:22068]
  (2R,3R)-2,3-dihydroxy-3-methylpentanoate + NADP(+) = (S)-2-ethyl-2-hydroxy-3-oxobutanoate + NADPH + H(+) [RHEA:13493]
Step 3 of 4: dihydroxy-acid dehydratase (EC 4.2.1.9). Genes: ilvD (HHL28_07180, A0A858R6T1)
  (2R)-2,3-dihydroxy-3-methylbutanoate = 3-methyl-2-oxobutanoate + H2O [RHEA:24809]
  (2R,3R)-2,3-dihydroxy-3-methylpentanoate = (S)-3-methyl-2-oxopentanoate + H2O [RHEA:27694]
Step 4 of 4: branched-chain-amino-acid transaminase (EC 2.6.1.42). Genes: ilvE (HHL28_10325, A0A858R7T9)
  L-valine + 2-oxoglutarate = 3-methyl-2-oxobutanoate + L-glutamate [RHEA:24813]
  L-isoleucine + 2-oxoglutarate = (S)-3-methyl-2-oxopentanoate + L-glutamate [RHEA:24801]
  L-leucine + 2-oxoglutarate = 4-methyl-2-oxopentanoate + L-glutamate [RHEA:18321]
